# Enterobacter asburiae SM1

Carbohydrate-active enzymes of this genome, by CAZy family (locus or protein name [GenBank protein]).
Taxonomy ID: 61645
Lineage: cellular organisms; Bacteria; Pseudomonadati; Pseudomonadota; Gammaproteobacteria; Enterobacterales; Enterobacteriaceae; Enterobacter; Enterobacter cloacae complex
Glycoside Hydrolases (GH) in 70 proteins; GlycosylTransferases (GT) in 46 proteins; Carbohydrate Esterases (CE) in 7 proteins; Auxiliary Activitys (AA) in 1 proteins; Carbohydrate-Binding Modules (CBM) in 13 proteins

GH1
  GVO81_06785 [XRA37169.1]
  GVO81_18170 [XRA38184.1]
  GVO81_15115 (AscB) [XRA34509.1]
  GVO81_00215 [XRA35951.1]
  GVO81_16325 [XRA34733.1]
  GVO81_17645 [XRA34975.1]
  GVO81_18380 (BglA) [XRA35110.1]
GH2
  GVO81_16165 (EbgA) [XRA34704.1]
  GVO81_05085 [XRA36857.1]
GH3
  GVO81_15075 (BglX) [XRA34501.1]
  GVO81_08620 (NagZ) [XRA38106.1]
  GVO81_09315 [XRA37644.1]
GH4
  GVO81_00075 [XRA35924.1]
  GVO81_16560 [XRA34780.1]
  GVO81_09095 [XRA37604.1]
GH5
  GVO81_02875 [XRA36441.1]
GH8
  GVO81_21515 (BcsZ) [XRA38218.1]
  GVO81_21555 [XRA35692.1]
GH13
  GVO81_00870 [XRA36075.1]
  GVO81_12540 [XRA34030.1]
  GVO81_02555 (TreC) [XRA36382.1]
  GVO81_11065 [XRA37976.1]
  GVO81_11635 (TreY) [XRA33858.1]
  GVO81_14095 (AmyA) [XRA38157.1]
GH18
  GVO81_08935 [XRA37572.1]
GH18+CBM5+CBM5
  GVO81_07170 [XRA37243.1]
GH20
  GVO81_02575 [XRA36385.1]
GH23
  GVO81_03345 (SltY) [XRA36529.1]
  GVO81_13355 (EmtA) [XRA34184.1]
  GVO81_18620 (MltC) [XRA38190.1]
  GVO81_16695 (MltF) [XRA34807.1]
  GVO81_07175 (IagB) [XRA38097.1]
GH23+CBM50+CBM50
  GVO81_04370 (MltD) [XRA36721.1]
GH24
  GVO81_21450 (fragment) [XRA35674.1]
  GVO81_19355 [XRA35288.1]
GH31
  GVO81_06810 [XRA37174.1]
  GVO81_00465 (YicI) [XRA35996.1]
GH32
  GVO81_14965 [XRA34481.1]
  GVO81_11745 [XRA33879.1]
GH33
  GVO81_11305 [XRA38020.1]
GH36
  GVO81_22340 [XRA35823.1]
  GVO81_19810 [XRA35368.1]
GH37
  GVO81_13335 [XRA34180.1]
  GVO81_21435 [XRA35671.1]
GH38
  GVO81_06305 (MngB) [XRA37081.1]
GH43
  GVO81_03845 [XRA36626.1]
GH43+CBM91
  GVO81_02655 [XRA36400.1]
GH63
  GVO81_16185 (YgjK) [XRA34708.1]
GH65
  GVO81_12505 [XRA34023.1]
GH73
  GVO81_00875 [XRA36076.1]
  GVO81_08485 (FlgJ) [XRA37491.1]
GH77
  GVO81_21135 (MalQ) [XRA35616.1]
GH88
  GVO81_07950 [XRA37392.1]
GH102
  GVO81_18040 (MltA) [XRA35051.1]
GH103
  GVO81_17555 (MltB) [XRA34957.1]
GH105
  GVO81_13785 [XRA38154.1]
GH127
  GVO81_00800 [XRA36061.1]
GH154
  GVO81_07940 [XRA37390.1]
GH186
  GVO81_11130 [XRA37988.1]
  GVO81_08330 (MdoG) [XRA37460.1]
GHnc
  GVO81_00125 [XRA35934.1]
GT2
  GVO81_00585 [XRA36019.1]
  GVO81_21350 (ArnC) [XRA38215.1]
  GVO81_21275 [XRA35642.1]
  GVO81_00575 [XRA36017.1]
  GVO81_14685 [XRA34427.1]
  GVO81_08335 (MdoH) [XRA37461.1]
  GVO81_21525 (BcsA) [XRA35687.1]
  GVO81_14690 [XRA34428.1]
  GVO81_18850 (PgaC) [XRA35194.1]
  GVO81_00660 [XRA36034.1]
  GVO81_00615 [XRA36025.1]
  GVO81_14790 (WcaE) [XRA34448.1]
  GVO81_14810 (WcaA) [XRA34451.1]
  GVO81_14670 [XRA34424.1]
GT4
  GVO81_00595 [XRA36021.1]
  GVO81_14765 (WcaI) [XRA34443.1]
  GVO81_00590 [XRA36020.1]
  GVO81_14735 (WcaL) [XRA34437.1]
  GVO81_14675 [XRA34425.1]
  GVO81_00655 [XRA36033.1]
GT5
  GVO81_21175 (GlgA) [XRA38212.1]
GT9
  GVO81_00630 (RfaF) [XRA36028.1]
  GVO81_00600 (RfaQ) [XRA36022.1]
  GVO81_00625 (RfaC) [XRA36027.1]
GT17
  GVO81_13615 [XRA34232.1]
GT19
  GVO81_04220 (LpxB) [XRA36698.1]
GT20
  GVO81_13905 (OtsA) [XRA34288.1]
GT26
  GVO81_21845 (WecG) [XRA35736.1]
GT28
  GVO81_03745 (MurG) [XRA36606.1]
GT30
  GVO81_00580 (WaaA) [XRA36018.1]
GT35
  GVO81_21140 (MalP) [XRA35617.1]
  GVO81_21170 (GlgP) [XRA35623.1]
GT51
  GVO81_16545 (PbpC) [XRA34777.1]
  GVO81_21040 (MrcA) [XRA35597.1]
  GVO81_20200 (MtgA) [XRA35442.1]
  GVO81_04045 (MrcB) [XRA36663.1]
GT56
  GVO81_21855 [XRA35738.1]
GT60
  GVO81_18820 [XRA35189.1]
GT83
  GVO81_21335 (ArnT) [XRA35653.1]
GT84+GH189+GH94
  GVO81_17070 [XRA34870.1]
GT85
  GVO81_12235 [XRA33976.1]
GT119
  GVO81_05960 (MrdB) [XRA37025.1]
  GVO81_03740 (FtsW) [XRA36605.1]
GT120
  GVO81_21850 (WzyE) [XRA35737.1]
GT121
  GVO81_00610 [XRA36024.1]
GTnc
  GVO81_14800 (WcaC) [XRA34449.1]
CE4
  GVO81_08005 (PuuE) [XRA38102.1]
CE4+GH153
  GVO81_18845 (PgaB) [XRA35193.1]
CE8
  GVO81_06485 [XRA37109.1]
CE9
  GVO81_19785 (NagA) [XRA35363.1]
  GVO81_06110 (NagA) [XRA37045.1]
CE11
  GVO81_03775 (LpxC) [XRA36612.1]
CEnc
  GVO81_09100 (ChbG) [XRA37605.1]
AA10+CBM73
  GVO81_02580 (GbpA) [XRA36386.1]
CBM34+GH13
  GVO81_04775 (MalZ) [XRA36797.1]
CBM48+GH13
  GVO81_11640 (TreZ) [XRA33859.1]
  GVO81_11630 (GlgX) [XRA33857.1]
  GVO81_21185 (GlgX) [XRA35625.1]
CBM50
  GVO81_18315 (ActS) [XRA35098.1]
  GVO81_13695 (MepM) [XRA34248.1]
  GVO81_17800 (NlpD) [XRA35005.1]
CBM73+GH19
  GVO81_07180 [XRA37244.1]
CBMnc+GH13
  GVO81_21190 (GlgB) [XRA35626.1]